Organism: Humibacillus xanthopallidus. Proteins placed by automatic annotation (unreviewed entries).

Member: thymidylate synthase (EC 2.1.1.45). Genes: thyA (FBY41_2762, A0A543HWK4)
  dUMP + (6R)-5,10-methylene-5,6,7,8-tetrahydrofolate = 7,8-dihydrofolate + dTMP [RHEA:12104]

Pathway: dTTP biosynthesis (pyrimidine metabolism) in Humibacillus xanthopallidus.
